Pathway: Tyrosine metabolism - Brucella pinnipedialis B2/94
KEGG pathway bpp00350
Organism: Brucella pinnipedialis B2/94 (Prokaryotes > Bacteria > Alphaproteobacteria > Brucella)
Derived from the reference map by orthology, which does not show that the pathway is active here.
Class: Metabolism > Amino acid metabolism

Reactions:
L-Tyrosine <=> 3-(4-Hydroxyphenyl)pyruvate. L-Tyrosine + 2-Oxoglutarate <=> 3-(4-Hydroxyphenyl)pyruvate + L-Glutamate (R00734, EC 2.6.1.1, 2.6.1.9). Catalysed by aspartate aminotransferase: aspC (BPI_I1550); histidinol-phosphate aminotransferase: hisC (BPI_I2047), BPI_I671.
2-Hydroxy-5-carboxymethylmuconate semialdehyde <=> 5-Carboxymethyl-2-hydroxymuconate. 2-Hydroxy-5-carboxymethylmuconate semialdehyde + NAD+ + H2O <=> 5-Carboxymethyl-2-hydroxymuconate + NADH + H+ (R04418, EC 1.2.1.60). Catalysed by 5-carboxymethyl-2-hydroxymuconic-semialdehyde dehydrogenase: hpaE (BPI_II1222).
5-Carboxymethyl-2-hydroxymuconate <=> 5-Carboxy-2-oxohept-3-enedioate (R04379, EC 5.3.3.10). Catalysed by 5-carboxymethyl-2-hydroxymuconate isomerase: hpcD (BPI_II1223).
3-Fumarylpyruvate => Pyruvate + Fumarate. 3-Fumarylpyruvate + H2O <=> Fumarate + Pyruvate (R01085, EC 3.7.1.20). Catalysed by fumarylpyruvate hydrolase: BPI_I64.
2,4-Dihydroxyhept-2-enedioate => Succinate semialdehyde. Succinate semialdehyde + Pyruvate <=> 2,4-Dihydroxyhept-2-enedioate (R01647, EC 4.1.2.52). Catalysed by 4-hydroxy-2-oxoheptanedioate aldolase: BPI_I882, hpaI (BPI_II1217).
Succinate semialdehyde => Succinate. Succinate semialdehyde + NAD+ + H2O <=> Succinate + NADH + H+ (R00713, EC 1.2.1.16). Catalysed by succinate-semialdehyde dehydrogenase / glutarate-semialdehyde dehydrogenase: gabD (BPI_I1701), BPI_II1133, BPI_II381.
Succinate semialdehyde => Succinate. Succinate semialdehyde + NADP+ + H2O <=> Succinate + NADPH + H+ (R00714, EC 1.2.1.16, 1.2.1.79). Catalysed by succinate-semialdehyde dehydrogenase / glutarate-semialdehyde dehydrogenase: gabD, BPI_II1133, BPI_II381.
3,4-Dihydroxyphenylethyleneglycol <=> 3,4-Dihydroxymandelaldehyde. 3,4-Dihydroxyphenylethyleneglycol + NAD+ <=> 3,4-Dihydroxymandelaldehyde + NADH + H+ (R04880, EC 1.1.1.1). Catalysed by alcohol dehydrogenase: BPI_II787; S-(hydroxymethyl)glutathione dehydrogenase / alcohol dehydrogenase: BPI_I131; alcohol dehydrogenase, propanol-preferring: BPI_I1104, BPI_I205.

Compounds on the reference map, across all species:
Pyruvate; Succinate; L-Tyrosine; Fumarate; Phenol; Acetoacetate; Succinate semialdehyde; 3,4-Dihydroxy-L-phenylalanine; Tyramine; Hydroquinone; Homogentisate; L-Noradrenaline; 2,5-Dihydroxybenzoate; 4-Hydroxyphenylacetate; L-Adrenaline; 4-Coumarate; Dopaquinone; 4-Maleylacetoacetate; 3,5-Diiodo-L-tyrosine; 4-Fumarylacetoacetate; 3,4-Dihydroxyphenylacetate; 3-(4-Hydroxyphenyl)pyruvate; Maleic acid; L-Dopachrome; Thyroxine; Rosmarinate; Maleylpyruvate; N-Methyltyramine; Triiodothyronine; 3-Fumarylpyruvate; 3-Iodo-L-tyrosine; 2-Oxohept-3-enedioate; 4-Chlorophenylacetate; Dopamine; 4-Hydroxyphenylacetaldehyde; (R)-3-(4-Hydroxyphenyl)lactate; 3,4-Dihydroxyphenylacetaldehyde; 3-(3,4-Dihydroxyphenyl)pyruvate; 5-Carboxy-2-oxohept-3-enedioate; 5,6-Dihydroxyindole-2-carboxylate; 5-Carboxymethyl-2-hydroxymuconate; 3-Amino-3-(4-hydroxyphenyl)propanoate; 2-Hydroxy-5-carboxymethylmuconate semialdehyde; 4-(L-Alanin-3-yl)-2-hydroxy-cis,cis-muconate 6-semialdehyde; 5-(L-Alanin-3-yl)-2-hydroxy-cis,cis-muconate 6-semialdehyde; 4-Hydroxyphenylacetyl-CoA; 2-Hydroxy-3-(4-hydroxyphenyl)propenoate; 3,4-Dihydroxyphenylethyleneglycol; 3,4-Dihydroxymandelaldehyde; 5,6-Dihydroxyindole; Indole-5,6-quinone; 3,4-Dihydroxymandelate; 3-Methoxy-4-hydroxyphenylacetaldehyde; Homovanillate; 3-Methoxy-4-hydroxyphenylglycolaldehyde; 3-Methoxy-4-hydroxymandelate; Gentisate aldehyde; 3-Methoxytyramine; L-Metanephrine; L-Normetanephrine; 3-Hydroxyphenylacetate; 3-Methoxy-4-hydroxyphenylethyleneglycol; 4-Hydroxyphenylacetylglutamic acid; p-Hydroxyphenylacetylglycine; 2-Hydroxyhepta-2,4-dienedioate; 2-Carboxy-2,3-dihydro-5,6-dihydroxyindole; 4-Hydroxyphenylethanol; Salidroside; Stizolobate; Stizolobinate; Hordenine; 2,4-Dihydroxyhept-2-enedioate; 3,4-Dihydroxyphenylpropanoate; Cysteinyldopa; Phaeomelanin; Eumelanin; 5,6-Indolequinone-2-carboxylic acid; (R)-3-(3,4-Dihydroxyphenyl)lactate

Related pathways:
Citrate cycle (TCA cycle); Phenylalanine metabolism; Phenylalanine, tyrosine and tryptophan biosynthesis; Pyruvate metabolism; Butanoate metabolism
